Aryl hydrocarbon receptor signalling

Organism: Canis familiaris
Source: Reactome R-CFA-8937144; GO: xenobiotic metabolic process (GO:0006805)

Inferred computationally, by protein orthology, from the curated human pathway; names of forms and residue numbers follow that pathway's proteins.

References, PMID: 16972786, 18540824, 18848529

Parent pathway: Phase I - Functionalization of compounds

Steps (the source gives no order):

(1) AHRR binds ARNT
Reaction: ARNT, ARNT2 + AHRR → AHRR:ARNT
Compartment: nucleoplasm
Catalysed by: AHRR, DNA-binding transcription repressor activity, RNA polymerase II-specific
Where:
  ARNT, ARNT2 = any of Homologues of ARNT, ARNT2
  Homologues of ARNT = any of ARNT, CTSK
  AHRR:ARNT = complex of ARNT, ARNT2, AHRR
References, PMID: 18000031, 17980155, 18848529

(2) AHR:TCDD binds ARNT
Reaction: AHR:TCDD + ARNT, ARNT2 → AHR:TCDD:ARNT
Compartment: nucleoplasm
Catalysed by: ARNT, ARNT2, DNA-binding transcription activator activity, RNA polymerase II-specific
Where:
  AHR:TCDD = complex of AHR, TCDD
  TCDD = 2,3,7,8-tetrachlorodibenzodioxine
  AHR:TCDD:ARNT = complex of AHR:TCDD, ARNT, ARNT2
References, PMID: 10409767

Members (5): AHR, AHRR, ARNT, ARNT2, CTSK